A KEGG organism pathway
Organism: Bacillus altitudinis (Prokaryotes > Bacteria > Bacilli > Bacillus)
Projected from a reference pathway through KEGG orthologs, so not all of it need apply to this organism.

Reactions
  D-Fructose 6-phosphate <=> D-Mannose 6-phosphate. D-Mannose 6-phosphate <=> D-Fructose 6-phosphate (R00772, EC 5.3.1.8). Catalysed by mannose-6-phosphate isomerase: manA (CFN77_17170).
  D-Fructose => D-Fructose 6-phosphate. ATP + D-Fructose <=> ADP + D-Fructose 6-phosphate (R00760, EC 2.7.1.4). Catalysed by fructokinase: CFN77_01400, CFN77_16090.
  D-Fructose 6-phosphate => D-Fructose 1,6-bisphosphate. ATP + D-Fructose 6-phosphate <=> ADP + D-Fructose 1,6-bisphosphate (R00756, EC 2.7.1.11). Catalysed by 6-phosphofructokinase 1: CFN77_13770.
  D-Fructose 1,6-bisphosphate => D-Fructose 6-phosphate. D-Fructose 1,6-bisphosphate + H2O <=> D-Fructose 6-phosphate + Orthophosphate (R00762, EC 3.1.3.11). Catalysed by fructose-1,6-bisphosphatase II: glpX (CFN77_17755).
  D-Fructose 1,6-bisphosphate <=> D-Glyceraldehyde 3-phosphate. D-Fructose 1,6-bisphosphate <=> Glycerone phosphate + D-Glyceraldehyde 3-phosphate (R01068, EC 4.1.2.13). Catalysed by fructose-bisphosphate aldolase, class II: CFN77_17770.
  D-Glyceraldehyde 3-phosphate <=> Glycerone phosphate (R01015, EC 5.3.1.1). Catalysed by triosephosphate isomerase (TIM): CFN77_16340.
  D-Fructose 1-phosphate <=> Glycerone phosphate + D-Glyceraldehyde (R02568, EC 4.1.2.13). Catalysed by fructose-bisphosphate aldolase, class II: CFN77_17770.
  D-Fructose 1-phosphate => D-Fructose 1,6-bisphosphate. ATP + D-Fructose 1-phosphate <=> ADP + D-Fructose 1,6-bisphosphate (R13203, EC 2.7.1.56). Catalysed by 1-phosphofructokinase: pfkB (CFN77_07330).
  D-Fructose => D-Fructose 1-phosphate. Protein N(pi)-phospho-L-histidine + D-Fructose <=> Protein histidine + D-Fructose 1-phosphate (R03232, EC 2.7.1.202). Catalysed by fructose PTS system EIIA component: CFN77_01420, CFN77_09550; fructose PTS system EIIB component: CFN77_01415; fructose PTS system EIIBC or EIIC component: CFN77_01410, CFN77_07335, CFN77_09555.
  1,4-beta-D-Mannan => D-Mannose. 1,4-beta-D-Mannan + (n-1) H2O <=> n D-Mannose (R01332, EC 3.2.1.78). Catalysed by mannan endo-1,4-beta-mannosidase: CFN77_08490.
  D-Sorbitol <=> D-Fructose. D-Sorbitol + NAD+ <=> D-Fructose + NADH + H+ (R00875, EC 1.1.1.14). Catalysed by L-iditol 2-dehydrogenase: CFN77_06545.
  alpha-D-Glucose <=> D-Fructose (R00878, EC 5.3.1.5). Catalysed by xylose isomerase: xylA (CFN77_09875).
  D-Sorbitol => Sorbitol 6-phosphate. Protein N(pi)-phospho-L-histidine + D-Sorbitol <=> Protein histidine + Sorbitol 6-phosphate (R05820, EC 2.7.1.198). Catalysed by glucitol/sorbitol PTS system EIIA component: CFN77_07845; glucitol/sorbitol PTS system EIIB component: CFN77_07840; glucitol/sorbitol PTS system EIIC component: CFN77_07835.
  D-Allose 6-phosphate <=> D-Allulose 6-phosphate (R09030, EC 5.3.1.6). Catalysed by ribose 5-phosphate isomerase B: rpiB (CFN77_17680).
  D-Allulose 6-phosphate <=> D-Fructose 6-phosphate (R09031, EC 5.1.3.-). Catalysed by D-allulose-6-phosphate 3-epimerase: CFN77_09495.
  D-Mannitol 1-phosphate <=> D-Fructose 6-phosphate. D-Mannitol 1-phosphate + NAD+ <=> D-Fructose 6-phosphate + NADH + H+ (R00758, EC 1.1.1.17). Catalysed by mannitol-1-phosphate 5-dehydrogenase: CFN77_02270.
  Mannitol => D-Mannitol 1-phosphate. Protein N(pi)-phospho-L-histidine + Mannitol <=> Protein histidine + D-Mannitol 1-phosphate (R02704, EC 2.7.1.197). Catalysed by mannitol PTS system EIIA component: CFN77_02265; mannitol PTS system EIICBA or EIICB component: CFN77_02260.

This pathway is Fructose and mannose metabolism - Bacillus altitudinis.
KEGG pathway balt00051
Class: Metabolism > Carbohydrate metabolism
